Organism: Schistosoma margrebowiei. Proteins placed by automatic annotation (unreviewed entries).

Sub-pathway: AMP from IMP
Step 1 of 2: adenylosuccinate synthase (EC 6.3.4.4). Genes: SMRZ_LOCUS3407 (A0A183LHY2), SMRZ_LOCUS11345 (A0A183M5L8)
  IMP + L-aspartate + GTP = N(6)-(1,2-dicarboxyethyl)-AMP + GDP + phosphate + 2 H(+) [RHEA:15753]
Step 2 of 2: adenylosuccinate lyase (EC 4.3.2.2). Genes: SMRZ_LOCUS6768 (A0A183LSJ3)
  (2S)-2-[5-amino-1-(5-phospho-beta-D-ribosyl)imidazole-4-carboxamido]succinate = 5-amino-1-(5-phospho-beta-D-ribosyl)imidazole-4-carboxamide + fumarate [RHEA:23920]
  N(6)-(1,2-dicarboxyethyl)-AMP = fumarate + AMP [RHEA:16853]

Pathway: AMP biosynthesis via de novo pathway (purine metabolism) in Schistosoma margrebowiei.
